AGORA2 Lachnospiraceae nov ERR1204061: Pyrimidine synthesis
Organism: Lachnospiraceae nov ERR1204061
23 reactions and 23 genes.
Reactions are grouped by the subsystem they have in other AGORA2 strains.

1. Carbamoyl-Phosphate Synthase (Glutamine-Hydrolysing) (CBPS), EC 6.3.5.5
   2 ATP + L-glutamine + H2O + Bicarbonate -> 2 ADP + Carbamoyl phosphate + L-glutamate + 2 H+ + phosphate  (cytoplasm)
   Genes: ERR1204061.contigs.RAST.CDS.658 and ERR1204061.contigs.RAST.CDS.659

2. aspartate carbamoyltransferase (ASPCT), EC 2.1.3.2
   L-aspartate + Carbamoyl phosphate -> N-Carbamoyl-L-aspartate + H+ + phosphate  (cytoplasm)
   Genes: ERR1204061.contigs.RAST.CDS.2729 or ERR1204061.contigs.RAST.CDS.2728

3. Dihydroorotase (DHORTS), EC 3.5.2.3
   (S)-dihydroorotate + H2O <-> N-Carbamoyl-L-aspartate + H+  (cytoplasm)
   Genes: ERR1204061.contigs.RAST.CDS.982 or ERR1204061.contigs.RAST.CDS.687 or ERR1204061.contigs.RAST.CDS.2448

4. CTP Synthase (Glutamine) (CTPS2), EC 6.3.4.2
   ATP + L-glutamine + H2O + UTP -> ADP + CTP + L-glutamate + 2 H+ + phosphate  (cytoplasm)
   Genes: ERR1204061.contigs.RAST.CDS.2458

5. dihydoorotic acid dehydrogenase (quinone8) (DHORD2), EC 1.3.5.2
   (S)-dihydroorotate + Ubiquinone-8 -> Orotate + Ubiquinol-8  (cytoplasm)
   Genes: ERR1204061.contigs.RAST.CDS.2674 and ERR1204061.contigs.RAST.CDS.2673

6. Orotidine-5-phosphate pyrophosphate phosphoribosyltransferase (OROTPT), EC 2.4.2.10
   Orotate + 5-Phospho-alpha-D-ribose 1-diphosphate -> Orotidine 5-phosphate + Diphosphate  (cytoplasm)
   Genes: ERR1204061.contigs.RAST.CDS.2675

7. Orotidine-5-Phosphate Decarboxylase (OMPDC), EC 4.1.1.23
   H+ + Orotidine 5-phosphate -> CO2 + UMP  (cytoplasm)
   Genes: ERR1204061.contigs.RAST.CDS.2672

8. dihydroorotic acid (menaquinone-8) (DHORD5), EC 1.3.5.2
   (S)-dihydroorotate + Menaquinone 8 -> Menaquinol 8 + Orotate  (cytoplasm)
   Genes: ERR1204061.contigs.RAST.CDS.2674 and ERR1204061.contigs.RAST.CDS.2673

9. Uridine Kinase (ATP:Uridine) (URIK1), EC 2.7.1.213, 2.7.1.48
   ATP + Uridine -> ADP + H+ + UMP  (cytoplasm)
   Genes: ERR1204061.contigs.RAST.CDS.2061 or ERR1204061.contigs.RAST.CDS.822 or ERR1204061.contigs.RAST.CDS.3395

10. cytidine kinase (dCTP:Cytidine) (URIK10), EC 2.7.1.48
   Cytidine + dCTP -> CMP + dCDP + H+  (cytoplasm)
   Genes: ERR1204061.contigs.RAST.CDS.2061

11. cytidine kinase (dUTP:Cytidine) (URIK11), EC 2.7.1.48
   Cytidine + dUTP -> CMP + dUDP + H+  (cytoplasm)
   Genes: ERR1204061.contigs.RAST.CDS.2061

12. cytidine kinase (dATP:Cytidine) (URIK12), EC 2.7.1.48
   Cytidine + dATP -> CMP + dADP + H+  (cytoplasm)
   Genes: ERR1204061.contigs.RAST.CDS.2061

13. cytidine kinase (dGTP:Cytidine) (URIK13), EC 2.7.1.48
   Cytidine + dGTP -> CMP + dGDP + H+  (cytoplasm)
   Genes: ERR1204061.contigs.RAST.CDS.2061

14. cytidine kinase (dTTP:Cytidine) (URIK14), EC 2.7.1.48
   Cytidine + dTTP -> CMP + dTDP + H+  (cytoplasm)
   Genes: ERR1204061.contigs.RAST.CDS.2061

15. uridine kinase (GTP:Uridine) (URIK2), EC 2.7.1.48
   GTP + Uridine -> GDP + H+ + UMP  (cytoplasm)
   Genes: ERR1204061.contigs.RAST.CDS.2061 or ERR1204061.contigs.RAST.CDS.822 or ERR1204061.contigs.RAST.CDS.3395

16. uridine kinase (ITP:Uridine) (URIK3), EC 2.7.1.48
   ITP(3-) + Uridine -> H+ + IDP(3-) + UMP  (cytoplasm)
   Genes: ERR1204061.contigs.RAST.CDS.2061 or ERR1204061.contigs.RAST.CDS.822 or ERR1204061.contigs.RAST.CDS.3395

17. uridine kinase (UTP:Uridine) (URIK4), EC 2.7.1.48
   Uridine + UTP -> H+ + UDP + UMP  (cytoplasm)
   Genes: ERR1204061.contigs.RAST.CDS.2061

18. uridine kinase (dCTP:Uridine) (URIK5), EC 2.7.1.48
   dCTP + Uridine -> dCDP + H+ + UMP  (cytoplasm)
   Genes: ERR1204061.contigs.RAST.CDS.2061

19. uridine kinase (dUTP:Uridine) (URIK6), EC 2.7.1.48
   dUTP + Uridine -> dUDP + H+ + UMP  (cytoplasm)
   Genes: ERR1204061.contigs.RAST.CDS.2061

20. uridine kinase (dATP:Uridine) (URIK7), EC 2.7.1.48
   dATP + Uridine -> dADP + H+ + UMP  (cytoplasm)
   Genes: ERR1204061.contigs.RAST.CDS.2061

21. uridine kinase (dGTP:Uridine) (URIK8), EC 2.7.1.48
   dGTP + Uridine -> dGDP + H+ + UMP  (cytoplasm)
   Genes: ERR1204061.contigs.RAST.CDS.2061

22. uridine kinase (dTTP:Uridine) (URIK9), EC 2.7.1.48
   dTTP + Uridine -> dTDP + H+ + UMP  (cytoplasm)
   Genes: ERR1204061.contigs.RAST.CDS.2061

23. yUMP synthetase (YUMPS), EC 4.2.1.70
   alpha-D-Ribose 5-phosphate + uracil <-> H2O + Pseudouridine 5-phosphate  (cytoplasm)
   Genes: ((ERR1204061.contigs.RAST.CDS.3188 or ERR1204061.contigs.RAST.CDS.1698) and ERR1204061.contigs.RAST.CDS.2744) or unknown genes and (ERR1204061.contigs.RAST.CDS.2185 or ERR1204061.contigs.RAST.CDS.2988) and ERR1204061.contigs.RAST.CDS.2182 and (ERR1204061.contigs.RAST.CDS.2995 or ERR1204061.contigs.RAST.CDS.1765) and unknown gene)